A KEGG organism pathway
Organism: Engelhardtia mirabilis (Prokaryotes > Bacteria > Planctomycetota > Engelhardtia)
Genes are placed on KEGG's reference pathway by orthology. The organism may not use every step.
Only part of this genome's gene assignments is listed here.

Reactions
- L-Glutamate => gamma-L-Glutamyl-L-cysteine. ATP + L-Glutamate + L-Cysteine <=> ADP + Orthophosphate + gamma-L-Glutamyl-L-cysteine (R00894, EC 6.3.2.2). Catalysed by glutamate---cysteine ligase: gshA (Pla133_16390); glutamate---cysteine ligase / carboxylate-amine ligase: ybdK (Pla133_32490).
- Glutathione => Glutathione disulfide. Hydrogen peroxide + 2 Glutathione <=> Glutathione disulfide + 2 H2O (R00274, EC 1.11.1.9). Catalysed by glutathione peroxidase: gpx1 (Pla133_06750).
- Glutathione => Cys-Gly + L-Glutamate. Glutathione + H2O <=> Cys-Gly + L-Glutamate (R00494, EC 3.4.19.13). Catalysed by gamma-glutamyltranspeptidase / glutathione hydrolase: ywrD_1 (Pla133_16500), ywrD_2 (Pla133_16630), ggt (Pla133_30240).
- Cys-Gly => Glycine + L-Cysteine. Cys-Gly + H2O <=> L-Cysteine + Glycine (R00899, EC 3.4.11.1, 3.4.11.2). Catalysed by leucyl aminopeptidase: pepA_1 (Pla133_06490), pepA_2 (Pla133_30340); aminopeptidase N: pepN (Pla133_36830).
- Glutathione + L-Amino acid => (5-L-Glutamyl)-L-amino acid + Cys-Gly. Glutathione + L-Amino acid <=> Cys-Gly + (5-L-Glutamyl)-L-amino acid (R01262, EC 2.3.2.2). Catalysed by gamma-glutamyltranspeptidase / glutathione hydrolase: ywrD_1, ywrD_2, ggt.
- RX + Glutathione => R-S-Glutathione. RX + Glutathione <=> Halide + R-S-Glutathione (R03522, EC 2.5.1.18). Catalysed by glutathione S-transferase: yfcG (Pla133_10440), gst (Pla133_47870).
- R-S-Glutathione => R-S-Cysteinylglycine + L-Glutamate. R-S-Glutathione + H2O <=> R-S-Cysteinylglycine + L-Glutamate (R03916, EC 2.3.2.2). Catalysed by gamma-glutamyltranspeptidase / glutathione hydrolase: ywrD_1, ywrD_2, ggt.
- R-S-Cysteinylglycine => S-Substituted L-cysteine + Glycine. R-S-Cysteinylglycine + H2O <=> S-Substituted L-cysteine + Glycine (R04951, EC 3.4.11.1, 3.4.11.2). Catalysed by leucyl aminopeptidase: pepA_1, pepA_2; aminopeptidase N: pepN.
- NADP+ => NADPH. Isocitrate + NADP+ <=> 2-Oxoglutarate + CO2 + NADPH + H+ (R00267, EC 1.1.1.42). Catalysed by isocitrate dehydrogenase: icd_1 (Pla133_08920), icd_2 (Pla133_26810).
- NADP+ => NADPH. 6-Phospho-D-gluconate + NADP+ <=> D-Ribulose 5-phosphate + CO2 + NADPH + H+ (R01528, EC 1.1.1.44). Catalysed by 6-phosphogluconate dehydrogenase: gnd (Pla133_04230).
- NADP+ => NADPH. beta-D-Glucose 6-phosphate + NADP+ <=> D-Glucono-1,5-lactone 6-phosphate + NADPH + H+ (R02736, EC 1.1.1.363, 1.1.1.49). Catalysed by glucose-6-phosphate 1-dehydrogenase: zwf (Pla133_04210).

Name of this pathway: Glutathione metabolism - Engelhardtia mirabilis
KEGG pathway pbap00480
Class: Metabolism > Metabolism of other amino acids
